EMBL GEMs Mariniblastus fucicola FC18: genome-scale metabolic model of Mariniblastus fucicola FC18
Built automatically with CarveMe from the RefSeq genome (Machado et al. 2018, PMID 30192979).

The model has 1409 reactions, 1054 metabolites and 654 genes. Metabolites by compartment: cytosol 824, extracellular space 119, periplasm 111.
The model file names no subsystems; reactions are grouped by the subsystem or pathway that their identifiers have in BiGG, VMH, KEGG or MetaCyc, so a group may be only a fragment of its pathway.

Subsystems (reactions, genes):
- Exchange and demand reactions: 124, 0
- Cell Envelope Biosynthesis: 120, 40
- Cofactor and Prosthetic Group Biosynthesis: 110, 104
- Nucleotide Salvage Pathway: 86, 50
- Glycerophospholipid metabolism: 84, 11
- Transport, Inner Membrane: 78, 21
- Alternate Carbon Metabolism: 71, 62
- Lipopolysaccharide Biosynthesis / Recycling: 53, 25
- Transport: 50, 32
- Membrane Lipid Metabolism: 44, 21
- Transport, extracellular: 35, 19
- Arginine and proline metabolism: 34, 27
- Purine and Pyrimidine Biosynthesis: 25, 21
- Glycolysis / Gluconeogenesis: 24, 31
- Tyrosine, Tryptophan, and Phenylalanine Metabolism: 20, 21
- Transport, Outer Membrane Porin: 20, 1
- Lysine metabolism: 16, 7
- Folate Metabolism: 16, 11
- Inorganic Ion Transport and Metabolism: 16, 11
- Valine, leucine, and isoleucine metabolism: 15, 14
- Methionine Metabolism: 15, 13
- Oxidative Phosphorylation: 14, 16
- Cysteine Metabolism: 13, 19
- Pentose phosphate pathway: 13, 12
- Threonine and Lysine Metabolism: 12, 12
- Membrane Metabolism: 12, 2
- Citric Acid Cycle: 11, 15
- Vitamins and Cofactor Biosynthesis: 11, 11
- Nitrogen metabolism: 10, 7
- Reactions with no subsystem: 10, 9
- Histidine metabolism: 10, 10
- Glycine and Serine Metabolism: 9, 13
- Pyruvate metabolism: 8, 9
- Carbohydrates and related molecules: 8, 3
- Aromatic Compounds Degradation, B Ketoadipate pathway: 7, 2
- Alanine and Aspartate Metabolism: 7, 9
- Glutamate metabolism: 7, 9
- Amino acids and related molecules: 7, 5
- Tyrosine metabolism: 6, 4
- Mannan Metabolism: 6, 2
- Methylglyoxal Metabolism: 5, 5
- Transport, Outer Membrane: 5, 2
- 4 hydroxyphenylacetate catabolism: 5, 4
- Fatty Acid Metabolism: 5, 0
- NAD Metabolism: 5, 2
- Nucleotide Metabolism: 4, 5
- Sulfur metabolism: 4, 2
- Glycine, serine and threonine metabolism: 4, 4
- Nucleotides: 4, 4
- Pyrimidine metabolism: 4, 4
- Fatty acid activation: 4, 2
- Fatty acid synthesis: 4, 2
- Energy Metabolism: 4, 2
- Glycine, serine, alanine, and threonine metabolism: 4, 4
- Amino Acid Metabolism: 4, 3
- Anaplerotic Reactions: 4, 5
- Lipids: 3, 3
- Fatty Acid Degradation: 3, 2
- Riboflavin metabolism: 3, 2
- Butanoate metabolism: 3, 5
- TCA cycle: 3, 2
- Folate biosynthesis: 3, 2
- Polyprenyl Metabolism: 3, 2
- Phosphate and sulfur: 3, 1
- Membrane bioenergetics: 3, 1
- Central Metabolism: 3, 8
- Glucan Metabolism: 3, 1
- PHAs Metabolism: 2, 1
- Murein Recycling: 2, 2
- Glycerolipid metabolism: 2, 4
- Redox Metabolism: 2, 3
- Alternate Carbon and Nitrogen source, Amines and Polyamines Metabolism: 2, 2
- Other Amino Acid Metabolism: 2, 2
- Secondary transporters: 2, 1
- cyanophycin metabolism: 2, 2
- Respiratory chain: 2, 3
- Glutathione metabolism: 2, 3
- Biomass and maintenance functions: 2, 4
- Gluconeogenesis: 2, 2
- Respiration: 2, 2
- Nucleotides and nucleic acids: 2, 2
- Aromatic Compound degradation: 2, 1
- Xylan Metabolism: 2, 2
- Benzoate degradation: 1, 1
- Urea cycle and metabolism of amino groups: 1, 1
- Propanoate metabolism: 1, 1
- Pyruvate Met: 1, 1
- Coenzymes and prosthetic groups: 1, 1
- Purine metabolism (De novo): 1, 2
- IMP Biosynthesis: 1, 2
- Transport, ABC system: 1, 0
- UTP/CTP de novo Synthesis: 1, 1
- Tetrahydrobiopterin: 1, 1
- Pyrimidine catabolism: 1, 1
- Cellulose Metabolism: 1, 1
- Wood Ljungadhl Pathway: 1, 1
- Galactose metabolism: 1, 1
- One carbon pool by folate: 1, 3
- Glyoxylate and dicarboxylate metabolism: 1, 2
- Citrate cycle (TCA cycle): 1, 1
- Fatty acid elongation: 1, 2
- Channel-type facilitator: 1, 2
- Starch and sucrose metabolism: 1, 0
- 1 2 Propanediol Catabolism: 1, 1
- Inositol Metabolism: 1, 1
- Purine metabolism: 1, 1
- Other: 1, 0
- Photorespiration/Glyoxylate Degredation: 1, 0
- Aromatic Acid Breakdown: 1, 1
- Homogentisate Pathway: 1, 1
- Vitamin B6 metabolism: 1, 2
- Pyridoxine Metabolism: 1, 1
- Alternate Carbon source: 1, 0
- Fructose and mannose metabolism: 1, 1
- Cofactor Metabolism: 1, 1
- Glycogen and sucrose metabolism: 1, 1
- Alanine, aspartate and glutamate metabolism: 1, 0
- Sulfur Cysteine and methionine metabolism: 1, 1
- Cofactor and Prosthetic Group Metabolism: 1, 7
- Tryptophan metabolism: 1, 1
- Aminosugar metabolism: 1, 1

Biomass reaction Biomass reaction: 0.000215957 10-Formyltetrahydrofolate + 0.497466 L-Alanine + 0.000215957 S-Adenosyl-L-methionine + 0.286451 L-Arginine + 0.233442 L-Asparagine + 0.233442 L-Aspartate + 52.4155 ATP + 0.00504062 Calcium + 0.00504062 Chloride + 0.000557809 Coenzyme A + 9.68419e-05 Co2+ + 0.129292 CTP + 0.000686609 Cu2+ + 0.0886878 L-Cysteine + 0.0253397 DATP + 0.0261638 DCTP + 0.0261638 DGTP + 0.0253397 DTTP + 0.000215957 Flavin adenine dinucleotide oxidized + 0.00650293 Fe2+ + 0.00756142 Fe3+ + 0.254849 L-Glutamine + 0.254849 L-Glutamate + 0.59329 Glycine + 0.208303 GTP + 47.0666 H2O + 0.0917461 L-Histidine + 0.281354 L-Isoleucine + 0.189029 Potassium + 0.436303 L-Leucine + 0.332324 L-Lysine + 0.148832 L-Methionine + 0.00840103 Magnesium + 0.000215957 5,10-Methylenetetrahydrofolate + 0.000669178 Mn2+ + 9.68419e-05 Menaquinol 8 + 0.00177318 Nicotinamide adenine dinucleotide + 0.000432883 Nicotinamide adenine dinucleotide phosphate + 0.179414 L-Phenylalanine + 0.214074 L-Proline + 0.000215957 Pyridoxal 5'-phosphate + 0.000215957 Riboflavin + 0.208977 L-Serine + 0.004201 Sulfate + 0.000215957 5,6,7,8-Tetrahydrofolate + 0.000215957 Thiamine diphosphate + 0.245675 L-Threonine + 0.0550478 L-Tryptophan + 0.133541 L-Tyrosine + 0.0968419 Undecaprenyl-diphospho-N-acetylmuramoyl-(N-acetylglucosamine)-L-ala-D-glu-meso-2,6-diaminopimeloyl-D-ala-D-ala + 0.139553 UTP + 0.409798 L-Valine + 0.000330231 Zinc => 52.2462 ADP + 52.2462 H+ + 52.242 Phosphate + 0.749462 Diphosphate